Organism: Tibeticola sediminis. Proteins placed by automatic annotation (unreviewed entries).

Member: ribonucleoside-diphosphate reductase (EC 1.17.4.1). Genes: EDC62_1553 (A0A3N4UAY3), EDC62_1552 (A0A3N4UK00)
  a 2'-deoxyribonucleoside 5'-diphosphate + [thioredoxin]-disulfide + H2O = a ribonucleoside 5'-diphosphate + [thioredoxin]-dithiol [RHEA:23252]

Pathway: DNA replication (genetic information processing) in Tibeticola sediminis.
